Target: A0A0G2JZS9
Organism: Rattus norvegicus (translated from human by orthology)
Identifier: A0A0G2JZS9

Regulation collected from pathway and interaction resources:
1. Foxp3 regulates transcription of A0A0G2JZS9 [HTRIdb; PMID 20554955]